XMP biosynthesis via de novo pathway in Fervidobacterium thailandense

Class: Purine metabolism. Proteins placed by automatic annotation (unreviewed entries).

Sub-pathway: XMP from IMP
Step 1 of 1: IMP dehydrogenase (EC 1.1.1.205). Genes: guaB (A4H02_05290, A0A1E3G432)
  IMP + NAD(+) + H2O = XMP + NADH + H(+) [RHEA:11708]
